Glycosphingolipid biosynthesis - ganglio series - Cimex lectularius (bed bug)
KEGG pathway clec00604
Organism: Cimex lectularius (bed bug) (Eukaryotes > Animals > Insects > other Insecta)
Derived from the reference map by orthology, which does not show that the pathway is active here.
Class: Metabolism > Glycan biosynthesis and metabolism

[Reactions]
* GM1 => GM2. GM1 + H2O <=> GM2 + D-Galactose (R06010, EC 3.2.1.23). Catalysed by beta-galactosidase: 112127636.
* GM2 => GM3. GM2 + H2O <=> GM3 + N-Acetyl-D-galactosamine (R06004, EC 3.2.1.52). Catalysed by hexosaminidase: Hexo1 (106668913), Hexo2 (106663186).

[Other genes on the map]
* 106662506: acetyl-coenzyme A transporter 1 [K03372; EC 2.3.1.-]
